Organism: Mus musculus (translated from human by orthology)
Evidence: text mining, prediction, high-throughput screens or automatic expansion of pathway diagrams; not curated as such by hand

Text-mined or predicted regulation:
- Transcription factors without a cited paper, each regulates transcription of [this gene product]: Fos, Gata3, Hnf4a, Tfap2c [PAZAR, DoRothEA confidence D]

Target: Sdr9c7
Identifier: Q8K3P0
Protein name: Short-chain dehydrogenase/reductase family 9C member 7